Pathway: Toll-like receptor signaling pathway - Colletotrichum higginsianum
KEGG pathway chig04620
Organism: Colletotrichum higginsianum (Eukaryotes > Fungi > Ascomycetes > Sordariomycetes)
Derived from the reference map by orthology, which does not show that the pathway is active here.
Only part of this genome's gene assignments is listed here.
Class: Organismal Systems > Immune system

Genes
CH63R_01169: Mitogen-activated protein kinase [K04371; EC 2.7.11.24]
CH63R_09948: Ras-like protein ced-10 [K04392]
CH63R_04606: Mitogen-activated protein kinase [K04441; EC 2.7.11.24]
